NAD(+) biosynthesis in Falsigemmobacter intermedius

Class: Cofactor biosynthesis. Proteins placed by automatic annotation (unreviewed entries).

Sub-pathway: nicotinate D-ribonucleotide from nicotinate
Step 1 of 1: nicotinate phosphoribosyltransferase (EC 6.3.4.21). Genes: pncB (EP867_11980, A0A444MAN5)
  5-phospho-alpha-D-ribose 1-diphosphate + nicotinate + ATP + H2O = nicotinate beta-D-ribonucleotide + ADP + phosphate + diphosphate [RHEA:36163]

Sub-pathway: deamido-NAD(+) from nicotinate D-ribonucleotide
Step 1 of 1: nicotinate-nucleotide adenylyltransferase (EC 2.7.7.18). Genes: nadD (EP867_06790, A0A444MDG5)
  nicotinate beta-D-ribonucleotide + ATP + H(+) = deamido-NAD(+) + diphosphate [RHEA:22860]

Sub-pathway: NAD(+) from deamido-NAD(+) (L-Gln route)
Step 1 of 1: NAD(+) synthase (glutamine-hydrolyzing) (EC 6.3.5.1). Genes: nadE (EP867_06325, A0A3S3V613)
  deamido-NAD(+) + L-glutamine + ATP + H2O = L-glutamate + AMP + diphosphate + NAD(+) + H(+) [RHEA:24384]

Sub-pathway: quinolinate from L-kynurenine
Step 2 of 3: kynureninase (EC 3.7.1.3). Genes: kynU (EP867_02530, A0A3S3WUB1)
  L-kynurenine + H2O = anthranilate + L-alanine + H(+) [RHEA:16813]
  3-hydroxy-L-kynurenine + H2O = 3-hydroxyanthranilate + L-alanine + H(+) [RHEA:25143]
